Organism: Physcomitrium patens
Source: MapMan bin assignment (PLAZA 5.0)

Genes assigned to this bin (3):
- LOC112274149 (vacuolar protein sorting-associated protein 26A)
- LOC112274718 (vacuolar protein sorting-associated protein 26A)
- LOC112296058 (vacuolar protein sorting-associated protein 26B)

MapMan bin: Vesicle trafficking > endocytic trafficking > Retromer-mediated protein recycling > Retromer complex > component VPS26
Identifier: 22.4.2.1.3
Parent bin: Vesicle trafficking > endocytic trafficking > Retromer-mediated protein recycling > Retromer complex
